Fatty acid biosynthesis in Drosophila erecta

Class: Lipid metabolism. Proteins placed by automatic annotation (unreviewed entries).

Member: 3-hydroxyacyl-[acyl-carrier-protein] dehydratase (EC 4.2.1.59); 3-oxoacyl-[acyl-carrier-protein] reductase (EC 1.1.1.100); beta-ketoacyl-[acyl-carrier-protein] synthase I (EC 2.3.1.41); [acyl-carrier-protein] S-malonyltransferase (EC 2.3.1.39); enoyl-[acyl-carrier-protein] reductase (NADPH, Re-specific) (EC 1.3.1.39); enoyl-[acyl-carrier-protein] reductase (EC 1.3.1.104); oleoyl-[acyl-carrier-protein] hydrolase (EC 3.1.2.14); [acyl-carrier-protein] S-acetyltransferase (EC 2.3.1.38). Genes: Dere\GG24920 (Dere_GG24920, B3NAQ7)
  a (3R)-hydroxyacyl-[ACP] = a (2E)-enoyl-[ACP] + H2O [RHEA:13097]
  (3R)-hydroxydecanoyl-[ACP] = (2E)-decenoyl-[ACP] + H2O [RHEA:41860]
  a (3R)-hydroxyacyl-[ACP] + NADP(+) = a 3-oxoacyl-[ACP] + NADPH + H(+) [RHEA:17397]
  a fatty acyl-[ACP] + malonyl-[ACP] + H(+) = a 3-oxoacyl-[ACP] + holo-[ACP] + CO2 [RHEA:22836]
  holo-[ACP] + malonyl-CoA = malonyl-[ACP] + CoA [RHEA:41792]
  tetradecanoyl-[ACP] + malonyl-[ACP] + H(+) = 3-oxohexadecanoyl-[ACP] + holo-[ACP] + CO2 [RHEA:41900]
  decanoyl-[ACP] + malonyl-[ACP] + H(+) = 3-oxododecanoyl-[ACP] + holo-[ACP] + CO2 [RHEA:41868]
  hexanoyl-[ACP] + malonyl-[ACP] + H(+) = 3-oxooctanoyl-[ACP] + holo-[ACP] + CO2 [RHEA:41836]
  dodecanoyl-[ACP] + malonyl-[ACP] + H(+) = 3-oxotetradecanoyl-[ACP] + holo-[ACP] + CO2 [RHEA:41884]
  octanoyl-[ACP] + malonyl-[ACP] + H(+) = 3-oxodecanoyl-[ACP] + holo-[ACP] + CO2 [RHEA:41852]
  butanoyl-[ACP] + malonyl-[ACP] + H(+) = 3-oxohexanoyl-[ACP] + holo-[ACP] + CO2 [RHEA:41820]
  a 2,3-saturated acyl-[ACP] + NADP(+) = a (2E)-enoyl-[ACP] + NADPH + H(+) [RHEA:22564]
  (3R)-hydroxyhexadecanoyl-[ACP] = (2E)-hexadecenoyl-[ACP] + H2O [RHEA:41908]
  (3R)-hydroxyhexanoyl-[ACP] = (2E)-hexenoyl-[ACP] + H2O [RHEA:41828]
  3-oxodecanoyl-[ACP] + NADPH + H(+) = (3R)-hydroxydecanoyl-[ACP] + NADP(+) [RHEA:41856]
  3-oxohexanoyl-[ACP] + NADPH + H(+) = (3R)-hydroxyhexanoyl-[ACP] + NADP(+) [RHEA:41824]
  hexadecanoyl-[ACP] + malonyl-[ACP] + H(+) = 3-oxooctadecanoyl-[ACP] + holo-[ACP] + CO2 [RHEA:41916]
  (3R)-hydroxybutanoyl-[ACP] = (2E)-butenoyl-[ACP] + H2O [RHEA:41808]
  (3R)-hydroxydodecanoyl-[ACP] = (2E)-dodecenoyl-[ACP] + H2O [RHEA:41876]
  (3R)-hydroxytetradecanoyl-[ACP] = (2E)-tetradecenoyl-[ACP] + H2O [RHEA:41892]
  (3R)-hydroxyoctanoyl-[ACP] = (2E)-octenoyl-[ACP] + H2O [RHEA:41844]
  3-oxohexadecanoyl-[ACP] + NADPH + H(+) = (3R)-hydroxyhexadecanoyl-[ACP] + NADP(+) [RHEA:41904]
  (2E)-butenoyl-[ACP] + NADPH + H(+) = butanoyl-[ACP] + NADP(+) [RHEA:41812]
  3-oxobutanoyl-[ACP] + NADPH + H(+) = (3R)-hydroxybutanoyl-[ACP] + NADP(+) [RHEA:41804]
  3-oxooctanoyl-[ACP] + NADPH + H(+) = (3R)-hydroxyoctanoyl-[ACP] + NADP(+) [RHEA:41840]
  3-oxooctadecanoyl-[ACP] + NADPH + H(+) = (3R)-hydroxyoctadecanoyl-[ACP] + NADP(+) [RHEA:41920]
  hexadecanoyl-[ACP] + H2O = hexadecanoate + holo-[ACP] + H(+) [RHEA:41932]
  holo-[ACP] + acetyl-CoA = acetyl-[ACP] + CoA [RHEA:41788]
  (2E)-hexenoyl-[ACP] + NADPH + H(+) = hexanoyl-[ACP] + NADP(+) [RHEA:41832]
  (2E)-hexadecenoyl-[ACP] + NADPH + H(+) = hexadecanoyl-[ACP] + NADP(+) [RHEA:41912]
  tetradecanoyl-[ACP] + H2O = tetradecanoate + holo-[ACP] + H(+) [RHEA:30123]
  3-oxododecanoyl-[ACP] + NADPH + H(+) = (3R)-hydroxydodecanoyl-[ACP] + NADP(+) [RHEA:41872]
  acetyl-[ACP] + malonyl-[ACP] + H(+) = 3-oxobutanoyl-[ACP] + holo-[ACP] + CO2 [RHEA:41800]
  3-oxotetradecanoyl-[ACP] + NADPH + H(+) = (3R)-hydroxytetradecanoyl-[ACP] + NADP(+) [RHEA:41888]
  (2E)-decenoyl-[ACP] + NADPH + H(+) = decanoyl-[ACP] + NADP(+) [RHEA:41864]
  (2E)-dodecenoyl-[ACP] + NADPH + H(+) = dodecanoyl-[ACP] + NADP(+) [RHEA:41880]
  (2E)-octenoyl-[ACP] + NADPH + H(+) = octanoyl-[ACP] + NADP(+) [RHEA:41848]
  (3R)-hydroxyoctadecanoyl-[ACP] = (2E)-octadecenoyl-[ACP] + H2O [RHEA:41924]
  (2E)-tetradecenoyl-[ACP] + NADPH + H(+) = tetradecanoyl-[ACP] + NADP(+) [RHEA:41896]
  (2E)-octadecenoyl-[ACP] + NADPH + H(+) = octadecanoyl-[ACP] + NADP(+) [RHEA:41928]
Member: 3-hydroxyacyl-[acyl-carrier-protein] dehydratase (EC 4.2.1.59); 3-oxoacyl-[acyl-carrier-protein] reductase (EC 1.1.1.100); beta-ketoacyl-[acyl-carrier-protein] synthase I (EC 2.3.1.41); enoyl-[acyl-carrier-protein] reductase (NADPH, Re-specific) (EC 1.3.1.39); enoyl-[acyl-carrier-protein] reductase (EC 1.3.1.104); oleoyl-[acyl-carrier-protein] hydrolase (EC 3.1.2.14); [acyl-carrier-protein] S-acetyltransferase (EC 2.3.1.38). Genes: Dere\GG23076 (Dere_GG23076, B3N4Q4)
  a (3R)-hydroxyacyl-[ACP] = a (2E)-enoyl-[ACP] + H2O [RHEA:13097]
  (3R)-hydroxydecanoyl-[ACP] = (2E)-decenoyl-[ACP] + H2O [RHEA:41860]
  a (3R)-hydroxyacyl-[ACP] + NADP(+) = a 3-oxoacyl-[ACP] + NADPH + H(+) [RHEA:17397]
  a fatty acyl-[ACP] + malonyl-[ACP] + H(+) = a 3-oxoacyl-[ACP] + holo-[ACP] + CO2 [RHEA:22836]
  hexanoyl-[ACP] + malonyl-[ACP] + H(+) = 3-oxooctanoyl-[ACP] + holo-[ACP] + CO2 [RHEA:41836]
  octanoyl-[ACP] + malonyl-[ACP] + H(+) = 3-oxodecanoyl-[ACP] + holo-[ACP] + CO2 [RHEA:41852]
  dodecanoyl-[ACP] + malonyl-[ACP] + H(+) = 3-oxotetradecanoyl-[ACP] + holo-[ACP] + CO2 [RHEA:41884]
  decanoyl-[ACP] + malonyl-[ACP] + H(+) = 3-oxododecanoyl-[ACP] + holo-[ACP] + CO2 [RHEA:41868]
  tetradecanoyl-[ACP] + malonyl-[ACP] + H(+) = 3-oxohexadecanoyl-[ACP] + holo-[ACP] + CO2 [RHEA:41900]
  butanoyl-[ACP] + malonyl-[ACP] + H(+) = 3-oxohexanoyl-[ACP] + holo-[ACP] + CO2 [RHEA:41820]
  a 2,3-saturated acyl-[ACP] + NADP(+) = a (2E)-enoyl-[ACP] + NADPH + H(+) [RHEA:22564]
  (3R)-hydroxyhexadecanoyl-[ACP] = (2E)-hexadecenoyl-[ACP] + H2O [RHEA:41908]
  (3R)-hydroxydodecanoyl-[ACP] = (2E)-dodecenoyl-[ACP] + H2O [RHEA:41876]
  3-oxohexadecanoyl-[ACP] + NADPH + H(+) = (3R)-hydroxyhexadecanoyl-[ACP] + NADP(+) [RHEA:41904]
  (3R)-hydroxyoctanoyl-[ACP] = (2E)-octenoyl-[ACP] + H2O [RHEA:41844]
  3-oxohexanoyl-[ACP] + NADPH + H(+) = (3R)-hydroxyhexanoyl-[ACP] + NADP(+) [RHEA:41824]
  hexadecanoyl-[ACP] + malonyl-[ACP] + H(+) = 3-oxooctadecanoyl-[ACP] + holo-[ACP] + CO2 [RHEA:41916]
  (3R)-hydroxyhexanoyl-[ACP] = (2E)-hexenoyl-[ACP] + H2O [RHEA:41828]
  3-oxodecanoyl-[ACP] + NADPH + H(+) = (3R)-hydroxydecanoyl-[ACP] + NADP(+) [RHEA:41856]
  3-oxobutanoyl-[ACP] + NADPH + H(+) = (3R)-hydroxybutanoyl-[ACP] + NADP(+) [RHEA:41804]
  (3R)-hydroxybutanoyl-[ACP] = (2E)-butenoyl-[ACP] + H2O [RHEA:41808]
  3-oxooctanoyl-[ACP] + NADPH + H(+) = (3R)-hydroxyoctanoyl-[ACP] + NADP(+) [RHEA:41840]
  (2E)-butenoyl-[ACP] + NADPH + H(+) = butanoyl-[ACP] + NADP(+) [RHEA:41812]
  (3R)-hydroxytetradecanoyl-[ACP] = (2E)-tetradecenoyl-[ACP] + H2O [RHEA:41892]
  (2E)-octadecenoyl-[ACP] + NADPH + H(+) = octadecanoyl-[ACP] + NADP(+) [RHEA:41928]
  (2E)-decenoyl-[ACP] + NADPH + H(+) = decanoyl-[ACP] + NADP(+) [RHEA:41864]
  (2E)-dodecenoyl-[ACP] + NADPH + H(+) = dodecanoyl-[ACP] + NADP(+) [RHEA:41880]
  acetyl-[ACP] + malonyl-[ACP] + H(+) = 3-oxobutanoyl-[ACP] + holo-[ACP] + CO2 [RHEA:41800]
  3-oxotetradecanoyl-[ACP] + NADPH + H(+) = (3R)-hydroxytetradecanoyl-[ACP] + NADP(+) [RHEA:41888]
  3-oxododecanoyl-[ACP] + NADPH + H(+) = (3R)-hydroxydodecanoyl-[ACP] + NADP(+) [RHEA:41872]
  hexadecanoyl-[ACP] + H2O = hexadecanoate + holo-[ACP] + H(+) [RHEA:41932]
  holo-[ACP] + acetyl-CoA = acetyl-[ACP] + CoA [RHEA:41788]
  (2E)-octenoyl-[ACP] + NADPH + H(+) = octanoyl-[ACP] + NADP(+) [RHEA:41848]
  (3R)-hydroxyoctadecanoyl-[ACP] = (2E)-octadecenoyl-[ACP] + H2O [RHEA:41924]
  (2E)-hexenoyl-[ACP] + NADPH + H(+) = hexanoyl-[ACP] + NADP(+) [RHEA:41832]
  (2E)-hexadecenoyl-[ACP] + NADPH + H(+) = hexadecanoyl-[ACP] + NADP(+) [RHEA:41912]
  3-oxooctadecanoyl-[ACP] + NADPH + H(+) = (3R)-hydroxyoctadecanoyl-[ACP] + NADP(+) [RHEA:41920]
  tetradecanoyl-[ACP] + H2O = tetradecanoate + holo-[ACP] + H(+) [RHEA:30123]
  (2E)-tetradecenoyl-[ACP] + NADPH + H(+) = tetradecanoyl-[ACP] + NADP(+) [RHEA:41896]
Member: 3-hydroxyacyl-[acyl-carrier-protein] dehydratase (EC 4.2.1.59); 3-oxoacyl-[acyl-carrier-protein] reductase (EC 1.1.1.100); beta-ketoacyl-[acyl-carrier-protein] synthase I (EC 2.3.1.41); enoyl-[acyl-carrier-protein] reductase (NADPH, Re-specific) (EC 1.3.1.39); enoyl-[acyl-carrier-protein] reductase (EC 1.3.1.104); oleoyl-[acyl-carrier-protein] hydrolase (EC 3.1.2.14); [acyl-carrier-protein] S-acetyltransferase (EC 2.3.1.38). Genes: Dere\GG24919 (Dere_GG24919, B3NAQ6)
  a (3R)-hydroxyacyl-[ACP] = a (2E)-enoyl-[ACP] + H2O [RHEA:13097]
  (3R)-hydroxydecanoyl-[ACP] = (2E)-decenoyl-[ACP] + H2O [RHEA:41860]
  a (3R)-hydroxyacyl-[ACP] + NADP(+) = a 3-oxoacyl-[ACP] + NADPH + H(+) [RHEA:17397]
  a fatty acyl-[ACP] + malonyl-[ACP] + H(+) = a 3-oxoacyl-[ACP] + holo-[ACP] + CO2 [RHEA:22836]
  tetradecanoyl-[ACP] + malonyl-[ACP] + H(+) = 3-oxohexadecanoyl-[ACP] + holo-[ACP] + CO2 [RHEA:41900]
  dodecanoyl-[ACP] + malonyl-[ACP] + H(+) = 3-oxotetradecanoyl-[ACP] + holo-[ACP] + CO2 [RHEA:41884]
  hexanoyl-[ACP] + malonyl-[ACP] + H(+) = 3-oxooctanoyl-[ACP] + holo-[ACP] + CO2 [RHEA:41836]
  decanoyl-[ACP] + malonyl-[ACP] + H(+) = 3-oxododecanoyl-[ACP] + holo-[ACP] + CO2 [RHEA:41868]
  octanoyl-[ACP] + malonyl-[ACP] + H(+) = 3-oxodecanoyl-[ACP] + holo-[ACP] + CO2 [RHEA:41852]
  butanoyl-[ACP] + malonyl-[ACP] + H(+) = 3-oxohexanoyl-[ACP] + holo-[ACP] + CO2 [RHEA:41820]
  a 2,3-saturated acyl-[ACP] + NADP(+) = a (2E)-enoyl-[ACP] + NADPH + H(+) [RHEA:22564]
  (3R)-hydroxyhexadecanoyl-[ACP] = (2E)-hexadecenoyl-[ACP] + H2O [RHEA:41908]
  3-oxooctanoyl-[ACP] + NADPH + H(+) = (3R)-hydroxyoctanoyl-[ACP] + NADP(+) [RHEA:41840]
  (3R)-hydroxyhexanoyl-[ACP] = (2E)-hexenoyl-[ACP] + H2O [RHEA:41828]
  3-oxodecanoyl-[ACP] + NADPH + H(+) = (3R)-hydroxydecanoyl-[ACP] + NADP(+) [RHEA:41856]
  (3R)-hydroxybutanoyl-[ACP] = (2E)-butenoyl-[ACP] + H2O [RHEA:41808]
  (3R)-hydroxytetradecanoyl-[ACP] = (2E)-tetradecenoyl-[ACP] + H2O [RHEA:41892]
  3-oxohexadecanoyl-[ACP] + NADPH + H(+) = (3R)-hydroxyhexadecanoyl-[ACP] + NADP(+) [RHEA:41904]
  (3R)-hydroxyoctanoyl-[ACP] = (2E)-octenoyl-[ACP] + H2O [RHEA:41844]
  (2E)-butenoyl-[ACP] + NADPH + H(+) = butanoyl-[ACP] + NADP(+) [RHEA:41812]
  3-oxobutanoyl-[ACP] + NADPH + H(+) = (3R)-hydroxybutanoyl-[ACP] + NADP(+) [RHEA:41804]
  3-oxohexanoyl-[ACP] + NADPH + H(+) = (3R)-hydroxyhexanoyl-[ACP] + NADP(+) [RHEA:41824]
  hexadecanoyl-[ACP] + malonyl-[ACP] + H(+) = 3-oxooctadecanoyl-[ACP] + holo-[ACP] + CO2 [RHEA:41916]
  (3R)-hydroxydodecanoyl-[ACP] = (2E)-dodecenoyl-[ACP] + H2O [RHEA:41876]
  (2E)-hexenoyl-[ACP] + NADPH + H(+) = hexanoyl-[ACP] + NADP(+) [RHEA:41832]
  (2E)-hexadecenoyl-[ACP] + NADPH + H(+) = hexadecanoyl-[ACP] + NADP(+) [RHEA:41912]
  3-oxooctadecanoyl-[ACP] + NADPH + H(+) = (3R)-hydroxyoctadecanoyl-[ACP] + NADP(+) [RHEA:41920]
  tetradecanoyl-[ACP] + H2O = tetradecanoate + holo-[ACP] + H(+) [RHEA:30123]
  holo-[ACP] + acetyl-CoA = acetyl-[ACP] + CoA [RHEA:41788]
  (2E)-octenoyl-[ACP] + NADPH + H(+) = octanoyl-[ACP] + NADP(+) [RHEA:41848]
  (3R)-hydroxyoctadecanoyl-[ACP] = (2E)-octadecenoyl-[ACP] + H2O [RHEA:41924]
  (2E)-octadecenoyl-[ACP] + NADPH + H(+) = octadecanoyl-[ACP] + NADP(+) [RHEA:41928]
  hexadecanoyl-[ACP] + H2O = hexadecanoate + holo-[ACP] + H(+) [RHEA:41932]
  (2E)-decenoyl-[ACP] + NADPH + H(+) = decanoyl-[ACP] + NADP(+) [RHEA:41864]
  (2E)-dodecenoyl-[ACP] + NADPH + H(+) = dodecanoyl-[ACP] + NADP(+) [RHEA:41880]
  acetyl-[ACP] + malonyl-[ACP] + H(+) = 3-oxobutanoyl-[ACP] + holo-[ACP] + CO2 [RHEA:41800]
  3-oxotetradecanoyl-[ACP] + NADPH + H(+) = (3R)-hydroxytetradecanoyl-[ACP] + NADP(+) [RHEA:41888]
  3-oxododecanoyl-[ACP] + NADPH + H(+) = (3R)-hydroxydodecanoyl-[ACP] + NADP(+) [RHEA:41872]
  (2E)-tetradecenoyl-[ACP] + NADPH + H(+) = tetradecanoyl-[ACP] + NADP(+) [RHEA:41896]
Member: very-long-chain (3R)-3-hydroxyacyl-CoA dehydratase (EC 4.2.1.134). Genes: Dere\GG10286 (Dere_GG10286, B3N3Z2), Dere\GG10197 (Dere_GG10197, B3NAW1)
  a very-long-chain (3R)-3-hydroxyacyl-CoA = a very-long-chain (2E)-enoyl-CoA + H2O [RHEA:45812]
Other members. Genes: Dere\GG13602 (Dere_GG13602, B3NDD8)
